A KEGG organism pathway
Organism: Faucicola osloensis (Prokaryotes > Bacteria > other Gammaproteobacteria > Faucicola)
Projected from a reference pathway through KEGG orthologs, so not all of it need apply to this organism.

[Genes]
AXE82_10450: endonuclease III [K10773; EC 3.2.2.-, 4.2.99.18]
AXE82_02595: uracil-DNA glycosylase [K03648; EC 3.2.2.27]
AXE82_08150: A/G-specific adenine glycosylase [K03575; EC 3.2.2.31]
AXE82_04590: 5-hydroxymethyluracil DNA glycosylase [K10563; EC 3.2.2.23, 4.2.99.18]
AXE82_03360: 3-methyladenine DNA glycosylase [K01246; EC 3.2.2.20]
AXE82_00535: exodeoxyribonuclease III [K01142; EC 3.1.11.2]
AXE82_08785: DNA polymerase I [K02335; EC 2.7.7.7]
AXE82_02640: single-stranded-DNA-specific exonuclease RecJ [K07462; EC 3.1.-.-]
ligA (AXE82_03275): DNA ligase (NAD(+)) LigA [K01972; EC 6.5.1.2]

Name of this pathway: Base excision repair - Faucicola osloensis
KEGG pathway mos03410
Class: Genetic Information Processing > Replication and repair
